# Cell division > DNA replication > elongation > DNA polymerase delta complex > component POLD2

Organism: Arabidopsis thaliana
Source: MapMan bin assignment (MapMan store resource 532)

Genes assigned to this bin (1):
- POLD2 (DNA polymerase delta small subunit)

Identifier: 13.1.3.2.2
Parent bin: Cell division > DNA replication > elongation > DNA polymerase delta complex
